Organism: Sequoiadendron giganteum
Source: MapMan bin assignment (PLAZA 5.0)

Genes assigned to this bin (1):
- SEGI_17386

MapMan bin: Amino acid metabolism > biosynthesis > aspartate family > aspartate-derived amino acids > isoleucine > methionine gamma-lyase
Identifier: 4.1.2.2.8.2
Parent bin: Amino acid metabolism > biosynthesis > aspartate family > aspartate-derived amino acids > isoleucine
